thymine degradation

Organism: Rhodobacter sphaeroides 2.4.1
Source: GCF_000012905Cyc 28.1 (computationally predicted pathway/genome database)

Reactions in order:
1. thymine + NADPH + H+ => 5,6-dihydrothymine + NADP+ (EC 1.3.1.2; RXN-11209)
   enzyme: dihydropyrimidine dehydrogenase, encoded by RSP_0187
2. 5,6-dihydrothymine + H2O => 3-(carbamoylamino)-2-methylpropanoate + H+ (EC 3.5.2.2; RXN-11211)
   enzyme: dihydropyrimidinase, encoded by dht (RSP_0183), RSP_3462
3. 3-(carbamoylamino)-2-methylpropanoate + H2O + 2 H+ => (R)-3-amino-2-methylpropanoate + ammonium + CO2 (EC 3.5.1.6; RXN-11210)
   enzyme: N-carbamoyl-L-amino acid amidohydrolase, encoded by RSP_1455, RSP_0184

Genes (5): RSP_0187, dht, RSP_3462, RSP_1455, RSP_0184

Identifier: PWY-6430
Synonyms: uracil degradation (reductive)
Pathway class: Pyrimidine Nucleobase Degradation
Linked pathways: thymine -> pyrimidine deoxyribonucleosides degradation
Evidence: computational
